Butanoate metabolism in Neisseria zoodegmatis DSM 21643
Subsystem of EMBL GEMs Neisseria zoodegmatis DSM 21643, a genome-scale metabolic model of Neisseria zoodegmatis DSM 21643. It holds 3 reactions and 2 genes.
The model file names no subsystems; reactions are grouped by the subsystem or pathway that their identifiers have in BiGG, VMH, KEGG or MetaCyc, so a group may be only a fragment of its pathway.

1. Acetoin dehydrogenase, EC 1.1.1.303
   NAD+ + R Acetoin → H+ + NADH + Diacetyl  (cytosol)
   Genes: WP_085363361.1

2. Acetoin dehydrogenase
   NADP+ + R Acetoin → H+ + NADPH + Diacetyl  (cytosol)
   Genes: WP_085363361.1

3. HCO3 equilibration reaction, EC 4.2.1.1
   CO2 + H2O ⇌ H+ + Bicarbonate  (cytosol)
   Genes: WP_085364149.1 (can also be spontaneous)

Genes: WP_085363361.1, WP_085364149.1